Methylglyoxal Metabolism in Ralstonia mannitolilytica SN82F48
Subsystem of EMBL GEMs Ralstonia mannitolilytica SN82F48, a genome-scale metabolic model of Ralstonia mannitolilytica SN82F48. It holds 4 reactions and 6 genes.
The model file names no subsystems; reactions are grouped by the subsystem or pathway that their identifiers have in BiGG, VMH, KEGG or MetaCyc, so a group may be only a fragment of its pathway.

1. Methylglyoxal synthase, EC 4.2.3.3
   Dihydroxyacetone phosphate => Methylglyoxal + Phosphate  (cytosol)
   Genes: TK49_RS14315 [WP_045787296_1] (can also be spontaneous)

2. Aldose reductase (methylglyoxal), EC 1.1.1.-
   H+ + Methylglyoxal + NADPH => Acetol + NADP+  (cytosol)
   Genes: TK49_RS12925 [WP_045787062_1] or dkgB [WP_045787404_1]

3. Lactoylglutathione lyase, EC 4.4.1.5
   Reduced glutathione + Methylglyoxal => (R)-S-Lactoylglutathione  (cytosol)
   Genes: gloA [WP_045785837_1]

4. Hydroxyacylglutathione hydrolase, EC 3.1.2.6
   H2O + (R)-S-Lactoylglutathione => Reduced glutathione + H+ + D-Lactate  (cytosol)
   Genes: TK49_RS12950 [WP_045787067_1] or gloB [WP_045787103_1]